Organism: Carpinus fangiana
Source: MapMan bin assignment (PLAZA 5.0)

Genes assigned to this bin (1):
- Cfa012979

MapMan bin: Cellular respiration > oxidative phosphorylation > NADH dehydrogenase complex > non-core modules > alpha subcomplex > component NDUFA2
Identifier: 2.4.1.4.1.2
Parent bin: Cellular respiration > oxidative phosphorylation > NADH dehydrogenase complex > non-core modules > alpha subcomplex
